L-histidine biosynthesis in Glaciihabitans arcticus

Class: Amino-acid biosynthesis. Proteins placed by automatic annotation (unreviewed entries).

Sub-pathway: L-histidine from 5-phospho-alpha-D-ribose 1-diphosphate
Step 1 of 9: ATP phosphoribosyltransferase (EC 2.4.2.17). Genes: hisG (EYE40_04620, A0A4Q9GWW9)
  1-(5-phospho-beta-D-ribosyl)-ATP + diphosphate = 5-phospho-alpha-D-ribose 1-diphosphate + ATP [RHEA:18473]
Step 2 of 9: phosphoribosyl-ATP diphosphatase (EC 3.6.1.31). Genes: hisE (EYE40_04625, A0A4Q9GPU7)
  1-(5-phospho-beta-D-ribosyl)-ATP + H2O = 1-(5-phospho-beta-D-ribosyl)-5'-AMP + diphosphate + H(+) [RHEA:22828]
Step 3 of 9: phosphoribosyl-AMP cyclohydrolase (EC 3.5.4.19); phosphoribosyl-ATP diphosphatase (EC 3.6.1.31). Genes: hisI (EYE40_04610, A0A4Q9GSY3)
  1-(5-phospho-beta-D-ribosyl)-5'-AMP + H2O = 1-(5-phospho-beta-D-ribosyl)-5-[(5-phospho-beta-D-ribosylamino)methylideneamino]imidazole-4-carboxamide [RHEA:20049]
  1-(5-phospho-beta-D-ribosyl)-ATP + H2O = 1-(5-phospho-beta-D-ribosyl)-5'-AMP + diphosphate + H(+) [RHEA:22828]
Step 4 of 9: 1-(5-phosphoribosyl)-5-[(5-phosphoribosylamino)methylideneamino]imidazole-4-carboxamide isomerase (EC 5.3.1.16). Genes: priA (EYE40_01260, A0A4Q9GN65)
  1-(5-phospho-beta-D-ribosyl)-5-[(5-phospho-beta-D-ribosylamino)methylideneamino]imidazole-4-carboxamide = 5-[(5-phospho-1-deoxy-D-ribulos-1-ylimino)methylamino]-1-(5-phospho-beta-D-ribosyl)imidazole-4-carboxamide [RHEA:15469]
Step 5 of 9: imidazole glycerol-phosphate synthase (EC 4.3.2.10). Genes: hisF (EYE40_04615, A0A4V2JES8)
  5-[(5-phospho-1-deoxy-D-ribulos-1-ylimino)methylamino]-1-(5-phospho-beta-D-ribosyl)imidazole-4-carboxamide + L-glutamine = D-erythro-1-(imidazol-4-yl)glycerol 3-phosphate + 5-amino-1-(5-phospho-beta-D-ribosyl)imidazole-4-carboxamide + L-glutamate + H(+) [RHEA:24793]
Step 5 of 9: imidazole glycerol-phosphate synthase (EC 4.3.2.10); glutaminase (EC 3.5.1.2). Genes: hisH (EYE40_01255, A0A4Q9GVB9)
  5-[(5-phospho-1-deoxy-D-ribulos-1-ylimino)methylamino]-1-(5-phospho-beta-D-ribosyl)imidazole-4-carboxamide + L-glutamine = D-erythro-1-(imidazol-4-yl)glycerol 3-phosphate + 5-amino-1-(5-phospho-beta-D-ribosyl)imidazole-4-carboxamide + L-glutamate + H(+) [RHEA:24793]
  L-glutamine + H2O = L-glutamate + NH4(+) [RHEA:15889]
Step 6 of 9: imidazoleglycerol-phosphate dehydratase (EC 4.2.1.19). Genes: hisB (EYE40_01250, A0A4V2JEM0)
  D-erythro-1-(imidazol-4-yl)glycerol 3-phosphate = 3-(imidazol-4-yl)-2-oxopropyl phosphate + H2O [RHEA:11040]
Step 7 of 9: histidinol-phosphate transaminase (EC 2.6.1.9). Genes: hisC (EYE40_01245, A0A4Q9GRB0)
  L-histidinol phosphate + 2-oxoglutarate = 3-(imidazol-4-yl)-2-oxopropyl phosphate + L-glutamate [RHEA:23744]
Step 9 of 9: histidinol dehydrogenase (EC 1.1.1.23). Genes: hisD (EYE40_03645, A0A4Q9GP97)
  L-histidinol + 2 NAD(+) + H2O = L-histidine + 2 NADH + 3 H(+) [RHEA:20641]
